# Integrated stress response (ISR) signaling pathway - Bordetella sp. H567
KEGG pathway boh04156
Organism: Bordetella sp. H567 (Prokaryotes > Bacteria > Betaproteobacteria > Bordetella)
The steps and any description are KEGG's general ones. This genome's genes are matched to them by orthology.
Class: Cellular Processes > Cell growth and death

[Genes]
* AKI39_01900: heat-shock protein Hsp90 [K04079]
* AKI39_08640: tRNA-Met [K14230]
* AKI39_15920: tRNA-Met [K14230]
* AKI39_16745: tRNA-Met [K14230]
* dnaK (AKI39_05720): molecular chaperone DnaK [K04043]
* groEL (AKI39_21770): molecular chaperone GroEL [K04077; EC 5.6.1.7]
* AKI39_04660: gamma-glutamyl cyclotransferase [K07232; EC 4.3.2.7]
* AKI39_19555: cation transport-associated protein [K07232; EC 4.3.2.7]
